Organism: Mesorhizobium sanjuanii. Proteins placed by automatic annotation (unreviewed entries).

Sub-pathway: UDP from UMP (UMPK route)
Step 1 of 1: UMP kinase (EC 2.7.4.22). Genes: pyrH (CN311_15170, A0A2A6FEJ0)
  UMP + ATP = UDP + ADP [RHEA:24400]

Sub-pathway: CTP from UDP
Step 2 of 2: CTP synthase (glutamine hydrolyzing) (EC 6.3.4.2). Genes: pyrG (CN311_30465, A0A2A6F6N1)
  UTP + L-glutamine + ATP + H2O = CTP + L-glutamate + ADP + phosphate + 2 H(+) [RHEA:26426]
  UTP + NH4(+) + ATP = CTP + ADP + phosphate + 2 H(+) [RHEA:16597]
  L-glutamine + H2O = L-glutamate + NH4(+) [RHEA:15889]

Pathway: CTP biosynthesis via de novo pathway (pyrimidine metabolism) in Mesorhizobium sanjuanii.
